Pathway: Sulfur metabolism - Kushneria phosphatilytica
KEGG pathway kuy00920
Organism: Kushneria phosphatilytica (Prokaryotes > Bacteria > other Gammaproteobacteria > Kushneria)
The steps and any description are KEGG's general ones. This genome's genes are matched to them by orthology.
Class: Metabolism > Energy metabolism

Assimilatory sulfate reduction, sulfate => H2S (module M00176, complete in this genome):
(1) Sulfate <=> Adenylyl sulfate. ATP + Sulfate <=> Diphosphate + Adenylyl sulfate (R00529, EC 2.7.7.4). Catalysed by sulfate adenylyltransferase subunit 1: cysN (FY550_11345); sulfate adenylyltransferase subunit 2: cysD (FY550_11350).
(2) Adenylyl sulfate => 3'-Phosphoadenylyl sulfate. ATP + Adenylyl sulfate <=> ADP + 3'-Phosphoadenylyl sulfate (R00509, EC 2.7.1.25). Catalysed by adenylylsulfate kinase: cysC (FY550_03200).
(3) 3'-Phosphoadenylyl sulfate => Sulfite. Thioredoxin + 3'-Phosphoadenylyl sulfate <=> Thioredoxin disulfide + Sulfite + Adenosine 3',5'-bisphosphate (R02021, EC 1.8.4.8). Catalysed by phosphoadenosine phosphosulfate reductase: FY550_10640.
(4) Sulfite <=> Hydrogen sulfide. Hydrogen sulfide + 3 NADP+ + 3 H2O <=> Sulfite + 3 NADPH + 3 H+ (R00858, EC 1.8.1.2). Catalysed by sulfite reductase (NADPH) flavoprotein alpha-component: FY550_06285; sulfite reductase (NADPH) hemoprotein beta-component: FY550_06280.

Cysteine biosynthesis, serine => cysteine (module M00021, complete in this genome):
(1) L-Serine => O-Acetyl-L-serine. L-Serine + Acetyl-CoA <=> O-Acetyl-L-serine + CoA (R00586, EC 2.3.1.30). Catalysed by serine O-acetyltransferase: cysE (FY550_03485), FY550_06435.
(2) O-Acetyl-L-serine + Hydrogen sulfide => L-Cysteine. O-Acetyl-L-serine + Hydrogen sulfide <=> L-Cysteine + Acetate (R00897, EC 2.5.1.47). Catalysed by cysteine synthase: cysK (FY550_10695).

Further reactions:
3'-Phosphoadenylyl sulfate => Adenylyl sulfate. 3'-Phosphoadenylyl sulfate + H2O <=> Adenylyl sulfate + Orthophosphate (R00508, EC 3.1.3.7). Catalysed by 3'(2'), 5'-bisphosphate nucleotidase: cysQ (FY550_08875).
O-Succinyl-L-homoserine + Hydrogen sulfide => Succinate + L-Homocysteine. O-Succinyl-L-homoserine + Hydrogen sulfide <=> L-Homocysteine + Succinate (R01288, EC 2.5.1.-). Catalysed by O-succinylhomoserine sulfhydrylase: FY550_06520.
Thiosulfate => Sulfite. Thiosulfate + Cyanide ion <=> Sulfite + Thiocyanate (R01931, EC 2.8.1.1). Catalysed by thiosulfate/3-mercaptopyruvate sulfurtransferase: FY550_07450, FY550_11255; thiosulfate sulfurtransferase: glpE (FY550_05185).
L-Homoserine => O-Succinyl-L-homoserine. Succinyl-CoA + L-Homoserine <=> CoA + O-Succinyl-L-homoserine (R01777, EC 2.3.1.46). Catalysed by homoserine O-acetyltransferase/O-succinyltransferase: FY550_14200.

Modules complete in this genome:
Cysteine biosynthesis, serine => cysteine (M00021)
Assimilatory sulfate reduction, sulfate => H2S (M00176)
